Organism: Homo sapiens

Predicted complexes listed under this subunit:
1. DEFB1, [this subunit] [hu.MAP2]
2. ZNRF1, SRFBP1, [this subunit] [hu.MAP]
3. DEFB1, SRFBP1, [this subunit] [hu.MAP2]

Subunit: FBXW5